MapMan bin: Lipid metabolism > glycerolipid biosynthesis > phosphatidate > endoplasmic reticulum phosphatidate biosynthesis > glycerol-3-phosphate acyltransferase (GPAT4-8)
Species: Actinidia chinensis
Database: MapMan bin assignment (PLAZA 5.0)
Identifier: 5.2.1.2.2
Parent bin: Lipid metabolism > glycerolipid biosynthesis > phosphatidate > endoplasmic reticulum phosphatidate biosynthesis

Genes assigned to this bin (7):
Actinidia13770, Actinidia12699, Actinidia36046, Actinidia02932, Actinidia13773, Actinidia10037, Actinidia23671
